Pathway: Limonene and pinene degradation - Salinispora tropica
KEGG pathway stp00903
Organism: Salinispora tropica (Prokaryotes > Bacteria > Actinomycetota > Salinispora)
Genes are placed on KEGG's reference pathway by orthology. The organism may not use every step.
Class: Metabolism > Metabolism of terpenoids and polyketides

Reactions:
* Perillyl aldehyde => Perillic acid. Perillyl aldehyde + H2O + NAD+ <=> Perillic acid + NADH + H+ (R06366, EC 1.2.1.3). Catalysed by aldehyde dehydrogenase (NAD+): Strop_0078, Strop_0827, Strop_2603, Strop_2840.
